Protoporphyrin-IX biosynthesis in Pluralibacter gergoviae

Class: Porphyrin-containing compound metabolism. Proteins placed by automatic annotation (unreviewed entries).

Sub-pathway: 5-aminolevulinate from L-glutamyl-tRNA(Glu)
Step 1 of 2: glutamyl-tRNA reductase (EC 1.2.1.70). Genes: hemA (ABW06_00785, A0A089PMJ0)
  (S)-4-amino-5-oxopentanoate + tRNA(Glu) + NADP(+) = L-glutamyl-tRNA(Glu) + NADPH + H(+) [RHEA:12344]
Step 2 of 2: glutamate-1-semialdehyde 2,1-aminomutase (EC 5.4.3.8). Genes: hemL (ABW06_12530, A0A089PX63)
  (S)-4-amino-5-oxopentanoate = 5-aminolevulinate [RHEA:14265]

Sub-pathway: coproporphyrinogen-III from 5-aminolevulinate
Step 1 of 4: porphobilinogen synthase (EC 4.2.1.24). Genes: ABW06_09045 (A0A089PRS8)
  2 5-aminolevulinate = porphobilinogen + 2 H2O + H(+) [RHEA:24064]
Step 2 of 4: hydroxymethylbilane synthase (EC 2.5.1.61). Genes: hemC (ABW06_19895, A0A089QXY1)
  4 porphobilinogen + H2O = hydroxymethylbilane + 4 NH4(+) [RHEA:13185]
Step 3 of 4: uroporphyrinogen-III synthase (EC 4.2.1.75). Genes: hemD (ABW06_19890, A0A089PMA0)
  hydroxymethylbilane = uroporphyrinogen III + H2O [RHEA:18965]
Step 4 of 4: uroporphyrinogen decarboxylase (EC 4.1.1.37). Genes: hemE (ABW06_20935, A0A089PKH6)
  uroporphyrinogen III + 4 H(+) = coproporphyrinogen III + 4 CO2 [RHEA:19865]

Sub-pathway: protoporphyrinogen-IX from coproporphyrinogen-III (AdoMet route)
Step 1 of 1: coproporphyrinogen dehydrogenase (EC 1.3.98.3). Genes: ABW06_24665 (A0A0J5LQQ8)
  coproporphyrinogen III + 2 S-adenosyl-L-methionine = protoporphyrinogen IX + 2 5'-deoxyadenosine + 2 L-methionine + 2 CO2 [RHEA:15425]

Sub-pathway: protoporphyrinogen-IX from coproporphyrinogen-III (O2 route)
Step 1 of 1: coproporphyrinogen oxidase (EC 1.3.3.3). Genes: hemF (ABW06_21950, A0A0J5KUM3)
  coproporphyrinogen III + O2 + 2 H(+) = protoporphyrinogen IX + 2 CO2 + 2 H2O [RHEA:18257]

Sub-pathway: protoporphyrin-IX from protoporphyrinogen-IX
Step 1 of 1: protoporphyrinogen IX dehydrogenase (quinone) (EC 1.3.5.3). Genes: hemG (ABW06_20150, A0A089PHW0)
  protoporphyrinogen IX + 3 a quinone = protoporphyrin IX + 3 a quinol [RHEA:65032]
  protoporphyrinogen IX + 3 a menaquinone = protoporphyrin IX + 3 a menaquinol [RHEA:27409]
  protoporphyrinogen IX + 3 a ubiquinone = protoporphyrin IX + 3 a ubiquinol [RHEA:63936]
